Adenosylcobalamin biosynthesis in Chelatococcus asaccharovorans

Class: Cofactor biosynthesis. Proteins placed by automatic annotation (unreviewed entries).

Sub-pathway: cob(II)yrinate a,c-diamide from precorrin-2 (aerobic route)
Step 9 of 10: hydrogenobyrinic acid a,c-diamide synthase (glutamine-hydrolyzing) (EC 6.3.5.9). Genes: cobB (C7450_10970, A0A2V3U1J6)
  hydrogenobyrinate + 2 L-glutamine + 2 ATP + 2 H2O = hydrogenobyrinate a,c-diamide + 2 L-glutamate + 2 ADP + 2 phosphate + 2 H(+) [RHEA:12544]

Sub-pathway: adenosylcobalamin from cob(II)yrinate a,c-diamide
Step 2 of 7: corrinoid adenosyltransferase (EC 2.5.1.17). Genes: C7450_12822 (A0A2V3TS02)
  2 cob(II)yrinate a,c diamide + reduced [electron-transfer flavoprotein] + 2 ATP = 2 adenosylcob(III)yrinate a,c-diamide + 2 triphosphate + oxidized [electron-transfer flavoprotein] + 3 H(+) [RHEA:11528]
  2 cob(II)alamin + reduced [electron-transfer flavoprotein] + 2 ATP = 2 adenosylcob(III)alamin + 2 triphosphate + oxidized [electron-transfer flavoprotein] + 3 H(+) [RHEA:28671]
Step 2 of 7: corrinoid adenosyltransferase (EC 2.5.1.17). Genes: C7450_10428 (A0A2V3UAR6)
  2 cob(II)alamin + reduced [electron-transfer flavoprotein] + 2 ATP = 2 adenosylcob(III)alamin + 2 triphosphate + oxidized [electron-transfer flavoprotein] + 3 H(+) [RHEA:28671]
  2 cob(II)yrinate a,c diamide + reduced [electron-transfer flavoprotein] + 2 ATP = 2 adenosylcob(III)yrinate a,c-diamide + 2 triphosphate + oxidized [electron-transfer flavoprotein] + 3 H(+) [RHEA:11528]
Step 5 of 7: adenosylcobinamide-phosphate guanylyltransferase (EC 2.7.7.62); adenosylcobinamide kinase (EC 2.7.1.156). Genes: C7450_10429 (A0A2V3U8H4)
  adenosylcob(III)inamide phosphate + GTP + H(+) = adenosylcob(III)inamide-GDP + diphosphate [RHEA:22712]
  adenosylcob(III)inamide + ATP = adenosylcob(III)inamide phosphate + ADP + H(+) [RHEA:15769]
  adenosylcob(III)inamide + GTP = adenosylcob(III)inamide phosphate + GDP + H(+) [RHEA:15765]
Step 7 of 7: adenosylcobinamide-GDP ribazoletransferase (EC 2.7.8.26). Genes: cobS (C7450_11745, A0A2V3TU96)
  alpha-ribazole 5'-phosphate + adenosylcob(III)inamide-GDP = adenosylcob(III)alamin 5'-phosphate + GMP + H(+) [RHEA:23560]
  alpha-ribazole + adenosylcob(III)inamide-GDP = adenosylcob(III)alamin + GMP + H(+) [RHEA:16049]

Not placed at a step:
Member: threonine-phosphate decarboxylase (EC 4.1.1.81). Genes: C7450_114125 (A0A2V3TXA9)
  O-phospho-L-threonine + H(+) = (R)-1-aminopropan-2-yl phosphate + CO2 [RHEA:11492]
Other members. Genes: cobD (C7450_114124, A0A2V3TWN7), C7450_10962 (A0A2V3U026), C7450_10963 (A0A2V3U027), C7450_10965 (A0A2V3U0I4), C7450_10966 (A0A2V3U1E4), C7450_10964 (A0A2V3U250), cobQ (C7450_10427, A0A2V3U844), C7450_10968 (A0A2V3UBD9)
